Organism: Alistipes indistinctus YIT 12060. Proteins placed by automatic annotation (unreviewed entries).

Sub-pathway: 3-deoxy-D-manno-octulosonate from D-ribulose 5-phosphate
Step 2 of 3: 3-deoxy-8-phosphooctulonate synthase (EC 2.5.1.55). Genes: HMPREF9450_00397 (G5H637)
  D-arabinose 5-phosphate + phosphoenolpyruvate + H2O = 3-deoxy-alpha-D-manno-2-octulosonate-8-phosphate + phosphate [RHEA:14053]

Pathway: 3-deoxy-D-manno-octulosonate biosynthesis (carbohydrate biosynthesis) in Alistipes indistinctus YIT 12060.
